phosphatidylcholine biosynthesis I

Organism: Brachypodium distachyon
Source: BrachypodiumCyc table of 20230103 (computationally predicted pathway/genome database)

Identifier: PWY3O-450
Synonyms: CDP-choline pathway; Kennedy pathway
Pathway class: Phosphatidylcholine Biosynthesis
Evidence in the reference record: author statement, computational
References: PMID 16807089

Summary (from the reference record of this pathway):
General Background Phosphatidylcholine is one of the major constituents of membrane phospholipids in eukaryotes (see superpathway of phospholipid biosynthesis II (plants)). It is also present in the membranes of some bacteria. The phosphatidylcholine biosynthetic pathways vary among different organisms. At least four alternative routes have been reported in plants (see 1-4 below, [PMID 16666397, 16666464, 11115895, 7998981, 15147879]). Additional routes were reported in animals and yeast (see 1 and 5 below, [PMID 438165, 16246068] and reviewed in [PMID 18204095, 17010666]) and bacteria (see 1, 5 and 6 below, [PMID 10858449, 14756787] and reviewed in [PMID 14663079, 20656373]). 1) The first pathway (depicted here) is a branch of the Kennedy pathway for the de novo biosynthesis of phosphatidylethanolamine (a phosphatidylethanolamine) and phosphatidylcholine (a phosphatidylcholine) in eukaryotes (reviewed in [PMID 20503434]) (see also phosphatidylethanolamine biosynthesis II). 2) The second pathway (phosphatidylcholine biosynthesis II) depends on three consecutive N-methylation steps that are carried out on phospho-bases, phosphoethanolamine, phospho-N-methylethanolamine, and phospho-N-dimethylethanolamine. 3) The third pathway (phosphatidylcholine biosynthesis III) depends on an initial N-methylation with phospho-base phosphoethanolamine, and followed by two downstream N-methylations on phosphatidyl-bases, phosphatidyl-N-methylethanolamine and phosphatidyl-N-dimethylethanolamine. In plants, phosphatidyl-N-methylethanolamine is believed to be derived from CDP-methylethanolamine, whereas in animals, it is a direct methylation product from phosphatidylethanolamine [PMID 438165]. 4) The fourth pathway (phosphatidylcholine biosynthesis IV) depends on two N-methylations with phospho-base phosphoethanolamine and phospho-N-methylethanolamine, followed by a downstream N-methylation on phosphatidyl-base phosphatidyl-N-dimethylethanolamine. 5) The fifth pathway (phosphatidylcholine biosynthesis V) depends on the direct conversion of the phosphatidyl-base phosphatidylethanolamine to phosphatidylcholine by successive methylations. 6) The sixth pathway (phosphatidylcholine biosynthesis VI) involves a one-step direct condensation of choline with CDP-diacylglycerol to form phosphatidylcholine by the bacterial enzyme phosphatidylcholine synthase (EC 2.7.8.24). About This Pathway This pathway depends on choline kinase and on the availability of choline. Animals obtain choline, an essential nutrient, primarily from the diet. They can also produce choline by conversion of phosphatidylethanolamine to phosphatidylcholine (see 5 above) followed by catabolism of phosphatidylcholine to choline (see pathway phospholipases) (reviewed in [PMID 18204095]). The yeast Saccharomyces cerevisiae also utilizes the pathway shown here, although the methylation pathway shown in phosphatidylcholine biosynthesis V is its primary pathway. In the pathway shown here, either exogenous choline is taken up by active transport, or endogenous choline can be obtained from phosphatidylcholine turnover (reviewed in [PMID 17010666, 16246068]). It is generally accepted that plants produce phosphatidylcholine via a mixed CDP-choline and methylation pathway (in [PMID 15147879]) (see pathway superpathway of phosphatidylcholine biosynthesis). Choline kinase activity has been reported from a number of plants such as Arabidopsis [PMID 15147879], soybean [PMID 8934624] and castor bean [PMID 2925673]. In Arabidopsis, this pathway is significant when the plants are under salt stress [PMID 2925673]. In addition, this pathway has been identified in the bacterium Treponema denticola [PMID 14756787].

Reactions in order:
1. choline + ATP => H+ + phosphocholine + ADP (EC 2.7.1.32; CHOLINE-KINASE-RXN)
   enzyme: choline kinase, encoded by Bradi2g18690
2. H+ + phosphocholine + CTP => CDP-choline + diphosphate (EC 2.7.7.15; 2.7.7.15-RXN)
   enzyme: CTP:phosphocholine cytidylyltransferase, encoded by Bradi3g05420, Bradi3g16280, Bradi3g34524
3. a 1,2-diacyl-sn-glycerol + CDP-choline => a phosphatidylcholine + CMP + H+ (EC 2.7.8.2; RXN-5781)
   enzyme: diacylglycerol cholinephosphotransferase, encoded by Bradi1g36430, Bradi1g46440, Bradi3g01810

Genes (7): Bradi2g18690, Bradi3g05420, Bradi3g16280, Bradi3g34524, Bradi1g36430, Bradi1g46440, Bradi3g01810
